7,8-dihydroneopterin triphosphate biosynthesis in Neoroseomonas alkaliterrae

Class: Cofactor biosynthesis. Proteins placed by automatic annotation (unreviewed entries).

Sub-pathway: 7,8-dihydroneopterin triphosphate from GTP
Step 1 of 1: GTP cyclohydrolase I (EC 3.5.4.16). Genes: folE (FHS88_003516, A0A840YBM7)
  GTP + H2O = 7,8-dihydroneopterin 3'-triphosphate + formate + H(+) [RHEA:17473]
